Organism: Oleomonas cavernae. Proteins placed by automatic annotation (unreviewed entries).

Sub-pathway: XMP from xanthine
Step 1 of 1: xanthine phosphoribosyltransferase (EC 2.4.2.22); hypoxanthine phosphoribosyltransferase (EC 2.4.2.8). Genes: gpt (D3874_00520, A0A418WSY0)
  XMP + diphosphate = xanthine + 5-phospho-alpha-D-ribose 1-diphosphate [RHEA:10800]
  IMP + diphosphate = hypoxanthine + 5-phospho-alpha-D-ribose 1-diphosphate [RHEA:17973]
  GMP + diphosphate = guanine + 5-phospho-alpha-D-ribose 1-diphosphate [RHEA:25424]

Pathway: XMP biosynthesis via salvage pathway (purine metabolism) in Oleomonas cavernae.
